Regulon: L484_015158 targets
Species: Morus notabilis
Database: PlantRegMap
Method: promoter motif matches that lie in conserved elements or pass the FunTFBS conservation filter

Targets with a functional binding site (FunTFBS) (80):
hypothetical, L484_001900, L484_002050, L484_002195, L484_002404, L484_002762, L484_003639, L484_003718, L484_004209, L484_004414, L484_004844, L484_005872, L484_006054, L484_006567, L484_007761, L484_008323, L484_008749, L484_009051, L484_009669, L484_010130, L484_010390, L484_010488, L484_010587, L484_011888, L484_011904,
L484_012097, L484_012134, L484_012405, L484_013033, L484_013222, L484_013923, L484_014012, L484_014259, L484_014319, L484_014355, L484_014845, L484_015075, L484_015449, L484_015451, L484_015674, L484_015956, L484_016607, L484_016646, L484_016988, L484_017266, L484_017645, L484_017646, L484_017647, L484_017689, L484_017781,
L484_017876, L484_018024, L484_018088, L484_018298, L484_018803, L484_019586, L484_019626, L484_019942, L484_019953, L484_020016, L484_020171, L484_020220, L484_020469, L484_021572, L484_021787, L484_022290, L484_022471, L484_022578, L484_022933, L484_025279, L484_025313, L484_025394, L484_025494, L484_025498, L484_025732,
L484_026274, L484_027433, L484_027536, L484_027794, Polyubiquitin

Targets with a motif in a conserved element (216):
Chalcone Flavin-containing L484_000794 L484_000832 L484_000919 L484_000994 L484_001089 L484_001156 L484_001377 L484_001481 L484_001578 L484_001997 L484_002056 L484_002229 L484_002330 L484_002450 L484_002774 L484_002813 L484_003114 L484_003410 L484_003504 L484_003618 L484_003644 L484_003754 L484_003825
L484_003908 L484_003910 L484_003928 L484_003978 L484_004090 L484_004136 L484_004371 L484_004661 L484_004832 L484_004848 L484_004849 L484_005136 L484_005141 L484_005266 L484_005381 L484_005486 L484_005504 L484_005729 L484_005759 L484_005805 L484_005927 L484_006190 L484_006222 L484_006259 L484_006321
L484_006490 L484_006727 L484_007033 L484_007201 L484_007267 L484_007598 L484_007644 L484_008068 L484_008125 L484_008373 L484_008495 L484_008542 L484_008580 L484_008581 L484_008794 L484_008827 L484_008934 L484_009116 L484_009174 L484_009438 L484_009637 L484_009887 L484_009963 L484_010235 L484_010286
L484_010585 L484_010613 L484_010740 L484_010798 L484_010824 L484_010877 L484_010896 L484_011158 L484_011481 L484_011552 L484_011736 L484_011742 L484_011864 L484_011894 L484_011965 L484_011966 L484_011967 L484_011999 L484_012026 L484_012039 L484_012158 L484_012287 L484_012403 L484_012561 L484_012571
L484_012959 L484_013171 L484_013282 L484_013312 L484_013361 L484_013373 L484_013420 L484_013521 L484_014180 L484_014306 L484_014345 L484_014437 L484_014469 L484_014543 L484_015172 L484_015334 L484_015769 L484_016346 L484_016385 L484_016608 L484_016715 L484_016915 L484_017067 L484_017068 L484_017174
L484_017234 L484_017235 L484_017317 L484_017345 L484_017466 L484_017505 L484_017708 L484_018025 L484_018046 L484_018089 L484_018210 L484_018256 L484_018275 L484_018287 L484_018295 L484_018824 L484_018853 L484_019038 L484_019127 L484_019321 L484_019402 L484_019439 L484_019505 L484_019548 L484_019866
L484_020035 L484_020081 L484_020109 L484_020333 L484_020334 L484_020350 L484_020488 L484_020528 L484_020629 L484_020739 L484_020938 L484_021030 L484_021220 L484_021225 L484_021269 L484_021865 L484_021902 L484_021998 L484_022002 L484_022049 L484_022088 L484_022312 L484_022380 L484_022636 L484_022656
L484_022828 L484_022829 L484_022837 L484_022839 L484_022841 L484_022856 L484_022926 L484_023301 L484_023311 L484_023560 L484_023770 L484_023973 L484_024040 L484_024574 L484_024676 L484_024704 L484_024891 L484_024936 L484_024937 L484_024970 L484_025211 L484_025302 L484_025327 L484_025360 L484_025407
L484_025422 L484_025481 L484_025643 L484_025736 L484_025755 L484_025804 L484_025857 L484_026291 L484_026430 L484_026681 L484_027146 L484_027430 L484_027567 L484_027648 L484_027688 L484_028023
